Pathway: Cationic antimicrobial peptide (CAMP) resistance - Rossellomorea marisflavi
KEGG pathway rmf01503
Organism: Rossellomorea marisflavi (Prokaryotes > Bacteria > Bacilli > Rossellomorea)
Genes are placed on KEGG's reference pathway by orthology. The organism may not use every step.
Class: Human Diseases > Drug resistance: antimicrobial

## Interactions and regulation (reference wiring, genes placed by orthology)
dltD binds dltB.
dltC binds D-Alanine.

## Genes
cwlD (D5E69_00930): N-acetylmuramoyl-L-alanine amidase CwlD [K01448; EC 3.5.1.28]
D5E69_11100: sporulation protein [K01448; EC 3.5.1.28]
D5E69_15550: SH3 domain-containing protein [K01448; EC 3.5.1.28]
D5E69_21345: N-acetylmuramoyl-L-alanine amidase [K01448; EC 3.5.1.28]
dltA (D5E69_04530): D-alanine--poly(phosphoribitol) ligase subunit DltA [K03367; EC 6.1.1.13]
dltB (D5E69_04535): D-alanyl-lipoteichoic acid biosynthesis protein DltB [K03739]
dltC (D5E69_04540): D-alanine--poly(phosphoribitol) ligase subunit 2 [K14188; EC 6.1.1.13]
dltD (D5E69_04545): D-alanyl-lipoteichoic acid biosynthesis protein DltD [K03740]
